Lipid IV(A) biosynthesis in Acinetobacter suaedae

Class: Glycolipid biosynthesis. Proteins placed by automatic annotation (unreviewed entries).

Sub-pathway: lipid IV(A) from (3R)-3-hydroxytetradecanoyl-[acyl-carrier-protein] and UDP-N-acetyl-alpha-D-glucosamine
Step 1 of 6: acyl-[acyl-carrier-protein]--UDP-N-acetylglucosamine O-acyltransferase (EC 2.3.1.129). Genes: lpxA (F2A31_08425, A0A5P1UVS2)
  a (3R)-hydroxyacyl-[ACP] + UDP-N-acetyl-alpha-D-glucosamine = a UDP-3-O-[(3R)-3-hydroxyacyl]-N-acetyl-alpha-D-glucosamine + holo-[ACP] [RHEA:67812]
Step 2 of 6: UDP-3-O-acyl-N-acetylglucosamine deacetylase (EC 3.5.1.108). Genes: lpxC (F2A31_00685, A0A5P1UNR5)
  a UDP-3-O-[(3R)-3-hydroxyacyl]-N-acetyl-alpha-D-glucosamine + H2O = a UDP-3-O-[(3R)-3-hydroxyacyl]-alpha-D-glucosamine + acetate [RHEA:67816]
Step 4 of 6: UDP-2,3-diacylglucosamine diphosphatase (EC 3.6.1.54). Genes: lpxH (F2A31_09510, A0A5P1USP4)
  UDP-2-N,3-O-bis[(3R)-3-hydroxytetradecanoyl]-alpha-D-glucosamine + H2O = 2-N,3-O-bis[(3R)-3-hydroxytetradecanoyl]-alpha-D-glucosaminyl 1-phosphate + UMP + 2 H(+) [RHEA:25213]
Step 6 of 6: tetraacyldisaccharide 4'-kinase (EC 2.7.1.130). Genes: lpxK (F2A31_07115, A0A5P1USA8)
  a lipid A disaccharide + ATP = a lipid IVA + ADP + H(+) [RHEA:67840]
